Organism: Apibacter adventoris. Proteins placed by automatic annotation (unreviewed entries).

Member: 3-deoxy-8-phosphooctulonate synthase (EC 2.5.1.55). Genes: C4S77_02580 (A0A2S8AFJ1)
  D-arabinose 5-phosphate + phosphoenolpyruvate + H2O = 3-deoxy-alpha-D-manno-2-octulosonate-8-phosphate + phosphate [RHEA:14053]

Pathway: lipopolysaccharide biosynthesis (bacterial outer membrane biogenesis) in Apibacter adventoris.
